A KEGG organism pathway
Organism: Mya arenaria (softshell) (Eukaryotes > Animals > other Protostomes > Mollusks)
Projected from a reference pathway through KEGG orthologs, so not all of it need apply to this organism.
Only part of this genome's gene assignments is listed here.

Interactions and regulation (reference wiring, genes placed by orthology):
- 128213234 [FNG] activates and inhibits 128222854 [NOTCH1].
- 128222854 [NOTCH1] activates 128211559 [DTX].
- 128222854 [NOTCH1] is linked to 128229952 [RBPSUH] via Notch intracellular domain.
- 128229952 [RBPSUH] induces expression of 128219299 [HES1] group (128219299 [HES1], 128223713 [HES1], 128230012 [HES1], 128244530 [HES1], 128219303 [HES5]) and 128206836 [HEY].
- 128229952 [RBPSUH] binds 128208863 [SNW1].
- 128207660 [JAG1] activates and inhibits 128222854 [NOTCH1].
- 128242345 [ADAM17]/128245060 [ADAM17] activates 128222854 [NOTCH1].
- 128207735 [NUMBL] inhibits 128222854 [NOTCH1].
- The complex of 128208984 [PSEN2] + 128234434 [PSENEN] + 128234502 [NCSTN] activates 128222854 [NOTCH1].
- 128228969 [EP300]/128217996 [PCAF] activates 128229952 [RBPSUH].
- 128202655 [DVL] inhibits 128222854 [NOTCH1].
- 128213367 [HDAC1_2] inhibits 128229952 [RBPSUH].
- 128223713 [HES1] group (128219299 [HES1], 128223713 [HES1], 128230012 [HES1], 128244530 [HES1]) inhibits 128229952 [RBPSUH].
- The complex of 128213367 [HDAC1_2] + 128227378 [GRO] inhibits 128229952 [RBPSUH].
- The complex of 128213367 [HDAC1_2] + 128239454 [CIR] inhibits 128229952 [RBPSUH].
- 128242850 [ATXN1] inhibits 128229952 [RBPSUH].

Genes:
- 128202655: segment polarity protein dishevelled [K02353]
- 128222854: Notch 1 [K02599]
- 128227378: groucho [K04497]
- 128228969: E1A/CREB-binding protein [K04498; EC 2.3.1.48]
- 128208984: presenilin 2 [K04522; EC 3.4.23.-]
- 128213234: fringe [K05948; EC 2.4.1.222]
- 128207660: jagged-1 [K06052]
- 128229952: recombining binding protein suppressor of hairless [K06053]
- 128219299: uncharacterized protein LOC128219299 [K06054]
- 128223713: enhancer of split mgamma protein-like [K06054]
- 128230012: transcription factor HES-1-like [K06054]
- 128244530: transcription factor HES-1-B-like [K06054]
- 128219303: hairy and enhancer of split 5 [K06055]
- 128207735: numb [K06057]
- 128211559: E3 ubiquitin-protein ligase DTX3L-like [K06058; EC 2.3.2.27]
- 128242345: ADAM 17-like protease [K06059; EC 3.4.24.86]
- 128245060: ADAM 17-like protease [K06059; EC 3.4.24.86]
- 128217996: histone acetyltransferase [K06062; EC 2.3.1.48]
- 128208863: SNW domain-containing protein 1-like [K06063]
- 128239454: CBF1 interacting corepressor [K06066]
- 128213367: histone deacetylase 1/2 [K06067; EC 3.5.1.98]
- 128234434: presenilin enhancer 2 [K06170]
- 128234502: nicastrin [K06171]
- 128206836: hairy and enhancer of split related with YRPW motif [K09091]
- 128242850: ataxin-1 [K23616]

This pathway is Notch signaling pathway - Mya arenaria (softshell).
KEGG pathway maea04330
Class: Environmental Information Processing > Signal transduction

The Notch signaling pathway is an evolutionarily conserved, intercellular signaling mechanism essential for proper embryonic development in all metazoan organisms in the Animal kingdom. The Notch proteins (Notch1-Notch4 in vertebrates) are single-pass receptors that are activated by the Delta (or Delta-like) and Jagged/Serrate families of membrane-bound ligands. They are transported to the plasma membrane as cleaved, but otherwise intact polypeptides. Interaction with ligand leads to two additional proteolytic cleavages that liberate the Notch intracellular domain (NICD) from the plasma membrane. The NICD translocates to the nucleus, where it forms a complex with the DNA binding protein CSL, displacing a histone deacetylase (HDAc)-co-repressor (CoR) complex from CSL. Components of an activation complex, such as MAML1 and histone acetyltransferases (HATs), are recruited to the NICD-CSL complex, leading to the transcriptional activation of Notch target genes.
